CTP biosynthesis via de novo pathway in Adlercreutzia hattorii

Class: Pyrimidine metabolism. Proteins placed by automatic annotation (unreviewed entries).

Sub-pathway: UDP from UMP (UMPK route)
Step 1 of 1: UMP kinase (EC 2.7.4.22). Genes: pyrH (ADCFC_02110, A0A6F8SHR4)
  UMP + ATP = UDP + ADP [RHEA:24400]

Sub-pathway: CTP from UDP
Step 2 of 2: CTP synthase (glutamine hydrolyzing) (EC 6.3.4.2). Genes: pyrG (ADCFC_08070, A0A6F8SJA9)
  UTP + L-glutamine + ATP + H2O = CTP + L-glutamate + ADP + phosphate + 2 H(+) [RHEA:26426]
  L-glutamine + H2O = L-glutamate + NH4(+) [RHEA:15889]
  UTP + NH4(+) + ATP = CTP + ADP + phosphate + 2 H(+) [RHEA:16597]
